Organism: Paenibacillus lautus. Proteins placed by automatic annotation (unreviewed entries).

Sub-pathway: iminoaspartate from L-aspartate (oxidase route)
Step 1 of 1: L-aspartate oxidase (EC 1.4.3.16). Genes: nadB (D5F53_29655, A0A385TS09)
  L-aspartate + O2 = iminosuccinate + H2O2 [RHEA:25876]

Sub-pathway: nicotinate D-ribonucleotide from nicotinate
Step 1 of 1: nicotinate phosphoribosyltransferase (EC 6.3.4.21). Genes: D5F53_09760 (A0A385TIU5)
  5-phospho-alpha-D-ribose 1-diphosphate + nicotinate + ATP + H2O = nicotinate beta-D-ribonucleotide + ADP + phosphate + diphosphate [RHEA:36163]

Sub-pathway: quinolinate from iminoaspartate
Step 1 of 1: quinolinate synthase (EC 2.5.1.72). Genes: nadA (D5F53_29660, A0A385TUU8)
  iminosuccinate + dihydroxyacetone phosphate = quinolinate + phosphate + 2 H2O + H(+) [RHEA:25888]

Sub-pathway: nicotinate D-ribonucleotide from quinolinate
Step 1 of 1: nicotinate-nucleotide diphosphorylase (carboxylating) (EC 2.4.2.19). Genes: nadC (D5F53_29650, A0A385TTT7)
  nicotinate beta-D-ribonucleotide + CO2 + diphosphate = quinolinate + 5-phospho-alpha-D-ribose 1-diphosphate + 2 H(+) [RHEA:12733]

Sub-pathway: deamido-NAD(+) from nicotinate D-ribonucleotide
Step 1 of 1: nicotinate-nucleotide adenylyltransferase (EC 2.7.7.18). Genes: nadD (D5F53_21090, A0A385TQD1)
  nicotinate beta-D-ribonucleotide + ATP + H(+) = deamido-NAD(+) + diphosphate [RHEA:22860]

Sub-pathway: NAD(+) from deamido-NAD(+) (ammonia route)
Step 1 of 1: NAD(+) synthase (EC 6.3.1.5). Genes: nadE (D5F53_25380, A0A385TTH8)
  deamido-NAD(+) + NH4(+) + ATP = AMP + diphosphate + NAD(+) + H(+) [RHEA:21188]

Pathway: NAD(+) biosynthesis (cofactor biosynthesis) in Paenibacillus lautus.
